Organism: Neurospora tetrasperma FGSC 2508. Proteins placed by automatic annotation (unreviewed entries).

Sub-pathway: L-ornithine and urea from L-arginine
Step 1 of 1: arginase (EC 3.5.3.1). Genes: NEUTE1DRAFT_47333 (F8MUE8)
  L-arginine + H2O = urea + L-ornithine [RHEA:20569]

Pathway: urea cycle (nitrogen metabolism) in Neurospora tetrasperma FGSC 2508.
